A KEGG organism pathway
Organism: Croceiramulus getboli (Prokaryotes > Bacteria > Bacteroidota > Croceiramulus)
Derived from the reference map by orthology, which does not show that the pathway is active here.
Only part of this genome's gene assignments is listed here.

## Reactions
* Acetate <=> Acetyl-CoA. ATP + Acetate + CoA <=> AMP + Diphosphate + Acetyl-CoA (R00235, EC 6.2.1.1). Catalysed by acetyl-CoA synthetase: acs (P8624_03980).

Name of this pathway: Methane metabolism - Croceiramulus getboli
KEGG pathway cget00680
Class: Metabolism > Energy metabolism

Methane is metabolized principally by methanotrophs and methanogens in the global carbon cycle. Methanotrophs consume methane as the only source of carbon, while methanogens produce methane as a metabolic byproduct. Methylotrophs, which are microorganisms that can obtain energy for growth by oxidizing one-carbon compounds, such as methanol and methane, are situated between methanotrophs and methanogens. Methanogens can obtain energy for growth by converting a limited number of substrates to methane under anaerobic conditions. Three types of methanogenic pathways are known: CO2 to methane, methanol to methane, and acetate to methane. Methanogens use 2-mercaptoethanesulfonate (CoM; coenzyme M) as the terminal methyl carrier in methanogenesis and have four enzymes for CoM biosynthesis. Coenzyme B-Coenzyme M heterodisulfide reductase (Hdr), requiring for the final reaction steps of methanogenic pathway, is divided into two types: cytoplasmic HdrABC in most methanogens and membrane-bound HdrED in Methanosarcina species. In methanotrophs and methyltrophs methane is oxidized to form formaldehyde, which is at the diverging point for further oxidation to CO2 for energy source and assimilation for biosynthesis. There are three pathways that convert formaldehyde to C2 or C3 compounds: serine pathway, ribulose monophosphate pathway, and xylulose monophosphate pathway. The first two pathways are found in prokaryotes and the third is found in yeast. As a special case of methylotrophs, various amines can be used as carbon sources in trimethylamine metabolism.
